A KEGG organism pathway
Organism: Streptomyces incarnatus (Prokaryotes > Bacteria > Actinomycetota > Streptomyces)
Genes are placed on KEGG's reference pathway by orthology. The organism may not use every step.

Genes
- ABB07_05100: carnitine dehydratase [K01796; EC 5.1.99.4]
- ABB07_00250: AMP-dependent synthetase [K01897; EC 6.2.1.3]
- ABB07_04710: AMP-dependent synthetase [K01897; EC 6.2.1.3]
- ABB07_06055: long-chain fatty acid--CoA ligase [K01897; EC 6.2.1.3]
- ABB07_06970: AMP-dependent synthetase [K01897; EC 6.2.1.3]
- ABB07_16260: long-chain fatty acid--CoA ligase [K01897; EC 6.2.1.3]
- ABB07_18415: hypothetical protein [K01897; EC 6.2.1.3]
- ABB07_24550: long-chain fatty acid--CoA ligase [K01897; EC 6.2.1.3]
- ABB07_25345: AMP-dependent synthetase [K01897; EC 6.2.1.3]
- ABB07_27685: long-chain fatty acid--CoA ligase [K01897; EC 6.2.1.3]
- ABB07_30160: acyl-CoA synthetase [K01897; EC 6.2.1.3]
- ABB07_34505: acyl-CoA synthetase [K01897; EC 6.2.1.3]
- ABB07_35145: long-chain fatty acid--CoA ligase [K01897; EC 6.2.1.3]
- ABB07_36050: AMP-dependent synthetase [K01897; EC 6.2.1.3]
- ABB07_13195: NUDIX hydrolase [K03426; EC 3.6.1.22]
- ABB07_01645: alkyldihydroxyacetonephosphate synthase [K00803; EC 2.5.1.26]
- ABB07_05055: amino acid oxidase [K00273; EC 1.4.3.3]
- ABB07_37290: amino acid oxidase [K00273; EC 1.4.3.3]
- ABB07_04410: isocitrate dehydrogenase [K00031; EC 1.1.1.42]
- ABB07_24165: hydroxymethylglutaryl-CoA lyase [K01640; EC 4.1.3.4]
- ABB07_07490: catalase [K03781; EC 1.11.1.6]
- ABB07_13080: catalase [K03781; EC 1.11.1.6]
- ABB07_26550: superoxide dismutase [K04565; EC 1.15.1.1]
- ABB07_24980: superoxide dismutase [K04564; EC 1.15.1.1]

The pathway described above: Peroxisome - Streptomyces incarnatus
KEGG pathway sinn04146
Class: Cellular Processes > Transport and catabolism

Peroxisomes are essential organelles that play a key role in redox signalling and lipid homeostasis. They contribute to many crucial metabolic processes such as fatty acid oxidation, biosynthesis of ether lipids and free radical detoxification. The biogenesis of peroxisomes starts with the early peroxins PEX3, PEX16 and PEX19 and proceeds via several steps. The import of membrane proteins into peroxisomes needs PEX19 for recognition, targeting and insertion via docking at PEX3. Matrix proteins in the cytosol are recognized by peroxisomal targeting signals (PTS) and transported to the docking complex at the peroxisomal membrane. Peroxisomes' deficiencies lead to severe and often fatal inherited peroxisomal disorders (PD). PDs are usually classified in two groups. The first group is disorders of peroxisome biogenesis which include Zellweger syndrome, and the second group is single peroxisomal enzyme deficiencies.
